A KEGG organism pathway
Organism: Wohlfahrtiimonas chitiniclastica (Prokaryotes > Bacteria > other Gammaproteobacteria > Wohlfahrtiimonas)
The steps and any description are KEGG's general ones. This genome's genes are matched to them by orthology.

[Genes]
* PE074_06150: M15 family metallopeptidase [K08641; EC 3.4.13.22]
* ddpX (PE074_09315): D-alanyl-D-alanine dipeptidase [K08641; EC 3.4.13.22]
* PE074_05040: D-alanine--D-alanine ligase [K01921; EC 6.3.2.4]
* alr (PE074_02065): alanine racemase [K01775; EC 5.1.1.1]
* PE074_09190: UDP-N-acetylmuramoyl-tripeptide--D-alanyl-D-alanine ligase [K01929; EC 6.3.2.10]
* mraY (PE074_09185): phospho-N-acetylmuramoyl-pentapeptide-transferase [K01000; EC 2.7.8.13]
* murG (PE074_05030): undecaprenyldiphospho-muramoylpentapeptide beta-N-acetylglucosaminyltransferase [K02563; EC 2.4.1.227]

The pathway described above: Vancomycin resistance - Wohlfahrtiimonas chitiniclastica
KEGG pathway wcn01502
Class: Human Diseases > Drug resistance: antimicrobial
